7,8-dihydroneopterin triphosphate biosynthesis in Massilia glaciei

Class: Cofactor biosynthesis. Proteins placed by automatic annotation (unreviewed entries).

Sub-pathway: 7,8-dihydroneopterin triphosphate from GTP
Step 1 of 1: GTP cyclohydrolase I (EC 3.5.4.16). Genes: C7C56_019395 (A0A2U2HGW0)
  GTP + H2O = 7,8-dihydroneopterin 3'-triphosphate + formate + H(+) [RHEA:17473]
